Glycerolipid metabolism in Flavobacterium frigidarium
Subsystem of Flavobacterium_frigidarium_A4_bc51__testmultiplegenomes.RAST.fbamodel (TheMEMOLab/SalmonMicrobialGenomeAtlas_SMGA), a genome-scale metabolic model of Flavobacterium frigidarium. It holds 3 reactions and 4 genes.
The model file names no subsystems; reactions are grouped by the subsystem or pathway that their identifiers have in BiGG, VMH, KEGG or MetaCyc, so a group may be only a fragment of its pathway.

reaction | equation | compartment | EC | gene rule | PMID
rxn00615_c0: ATP:glycerol 3-phosphotransferase | ATP + Glycerol -> ADP + H+ + Glycerol-3-phosphate | cytosol_0 | 2.7.1.30 | Flavobacterium_frigidarium_A4_bc51__testmultiplegenomes.RAST.CDS.3015 | -
rxn00763_c0: Glycerol:NAD+ oxidoreductase | NAD + Glycerol <-> NADH + H+ + D-Glyceraldehyde | cytosol_0 | 1.1.1.-, 1.1.1.1, 1.1.1.21 | Flavobacterium_frigidarium_A4_bc51__testmultiplegenomes.RAST.CDS.1955 | -
rxn01286_c0: D-Glyceraldehyde:NAD+ oxidoreductase | H2O + NAD + D-Glyceraldehyde -> NADH + 2 H+ + Glycerate | cytosol_0 | 1.2.1.3 | Flavobacterium_frigidarium_A4_bc51__testmultiplegenomes.RAST.CDS.2650 or Flavobacterium_frigidarium_A4_bc51__testmultiplegenomes.RAST.CDS.1231 | -

Genes: Flavobacterium_frigidarium_A4_bc51__testmultiplegenomes.RAST.CDS.3015, Flavobacterium_frigidarium_A4_bc51__testmultiplegenomes.RAST.CDS.1955, Flavobacterium_frigidarium_A4_bc51__testmultiplegenomes.RAST.CDS.2650, Flavobacterium_frigidarium_A4_bc51__testmultiplegenomes.RAST.CDS.1231